# Aminoacyl-tRNA biosynthesis - Pseudonocardia autotrophica
KEGG pathway paut00970
Organism: Pseudonocardia autotrophica (Prokaryotes > Bacteria > Actinomycetota > Pseudonocardia)
Genes are placed on KEGG's reference pathway by orthology. The organism may not use every step.
Class: Genetic Information Processing > Translation

Reactions:
L-Asparaginyl-tRNA(Asn) => L-Aspartyl-tRNA(Asn). L-Asparaginyl-tRNA(Asn) + L-Glutamate + Orthophosphate + ADP <=> L-Aspartyl-tRNA(Asn) + L-Glutamine + ATP + H2O (R04212, EC 6.3.5.6). Catalysed by aspartyl-tRNA(Asn)/glutamyl-tRNA(Gln) amidotransferase subunit A: Pdca_11460, Pdca_22240, gatA_1 (Pdca_45040), Pdca_45550, Pdca_66750; aspartyl-tRNA(Asn)/glutamyl-tRNA(Gln) amidotransferase subunit B: gatB (Pdca_53590); aspartyl-tRNA(Asn)/glutamyl-tRNA(Gln) amidotransferase subunit C: gatC (Pdca_53610).
Glutaminyl-tRNA => L-Glutamyl-tRNA(Gln). Glutaminyl-tRNA + L-Glutamate + Orthophosphate + ADP <=> L-Glutamyl-tRNA(Gln) + L-Glutamine + ATP + H2O (R03905, EC 6.3.5.7). Catalysed by aspartyl-tRNA(Asn)/glutamyl-tRNA(Gln) amidotransferase subunit A: Pdca_11460, Pdca_22240, gatA_1, Pdca_45550, Pdca_66750; aspartyl-tRNA(Asn)/glutamyl-tRNA(Gln) amidotransferase subunit B: gatB; aspartyl-tRNA(Asn)/glutamyl-tRNA(Gln) amidotransferase subunit C: gatC.
L-Glutamate => L-Glutamyl-tRNA(Glu). tRNA(Glu) + L-Glutamate + ATP <=> L-Glutamyl-tRNA(Glu) + Diphosphate + AMP (R05578, EC 6.1.1.17). Catalysed by glutamyl-tRNA synthetase: gltX (Pdca_53390).

Other genes on the map:
Pdca_t00020: tRNA-Ala [K14218]
Pdca_t00160: tRNA-Ala [K14218]
Pdca_t00210: tRNA-Ala [K14218]
Pdca_t00060: tRNA-Arg [K14219]
Pdca_t00150: tRNA-Arg [K14219]
Pdca_t00280: tRNA-Arg [K14219]
Pdca_t00580: tRNA-Arg [K14219]
Pdca_t00500: tRNA-Asn [K14220]
Pdca_t00120: tRNA-Asp [K14221]
Pdca_t00330: tRNA-Cys [K14222]
Pdca_t00360: tRNA-Cys [K14222]
Pdca_t00170: tRNA-Gln [K14223]
Pdca_t00560: tRNA-Gln [K14223]
Pdca_t00110: tRNA-Glu [K14224]
Pdca_t00540: tRNA-Glu [K14224]
Pdca_t00550: tRNA-Glu [K14224]
Pdca_t00310: tRNA-Gly [K14225]
Pdca_t00340: tRNA-Gly [K14225]
Pdca_t00370: tRNA-Gly [K14225]
Pdca_t00520: tRNA-Gly [K14225]
Pdca_t00690: tRNA-Gly [K14225]
Pdca_t00270: tRNA-His [K14226]
Pdca_t00010: tRNA-Ile [K14227]
Pdca_t00030: tRNA-Leu [K14228]
Pdca_t00180: tRNA-Leu [K14228]
Pdca_t00220: tRNA-Leu [K14228]
Pdca_t00240: tRNA-Leu [K14228]
Pdca_t00400: tRNA-Leu [K14228]
Pdca_t00100: tRNA-Lys [K14229]
Pdca_t00250: tRNA-Lys [K14229]
Pdca_t00260: tRNA-Lys [K14229]
Pdca_t00190: tRNA-Met [K14230]
Pdca_t00200: tRNA-Met [K14230]
Pdca_t00490: tRNA-Met [K14230]
Pdca_t00620: tRNA-Met [K14230]
Pdca_t00130: tRNA-Phe [K14231]
Pdca_t00090: tRNA-Pro [K14232]
Pdca_t00450: tRNA-Pro [K14232]
Pdca_t00530: tRNA-Pro [K14232]
Pdca_t00040: tRNA-Ser [K14233]
Pdca_t00050: tRNA-Ser [K14233]
Pdca_t00070: tRNA-Ser [K14233]
Pdca_t00080: tRNA-Ser [K14233]
Pdca_t00630: tRNA-Thr [K14234]
Pdca_t00670: tRNA-Thr [K14234]
Pdca_t00680: tRNA-Thr [K14234]
Pdca_t00610: tRNA-Trp [K14235]
Pdca_t00640: tRNA-Tyr [K14236]
Pdca_t00290: tRNA-Val [K14237]
Pdca_t00320: tRNA-Val [K14237]
Pdca_t00350: tRNA-Val [K14237]
Pdca_t00380: tRNA-Val [K14237]
gatA_2 (Pdca_53600): glutamyl-tRNA(Gln) amidotransferase subunit
